D-ribose degradation in Sphingomonas hengshuiensis

Class: Carbohydrate metabolism. Proteins placed by automatic annotation (unreviewed entries).

Sub-pathway: D-ribose 5-phosphate from beta-D-ribopyranose
Step 2 of 2: ribokinase (EC 2.7.1.15). Genes: rbsK (TS85_05040, A0A7U4LEP4)
  D-ribose + ATP = D-ribose 5-phosphate + ADP + H(+) [RHEA:13697]
